UDP-N-acetyl-alpha-D-glucosamine biosynthesis in Spizellomyces punctatus DAOM BR117

Class: Nucleotide-sugar biosynthesis. Proteins placed by automatic annotation (unreviewed entries).

Sub-pathway: N-acetyl-alpha-D-glucosamine 1-phosphate from alpha-D-glucosamine 6-phosphate (route I)
Step 1 of 2: glucosamine-phosphate N-acetyltransferase (EC 2.3.1.4). Genes: SPPG_07543 (A0A0L0H925), SPPG_02648 (A0A0L0HL54), SPPG_01000 (A0A0L0HRL9)
  D-glucosamine 6-phosphate + acetyl-CoA = N-acetyl-D-glucosamine 6-phosphate + CoA + H(+) [RHEA:10292]
Step 2 of 2: phosphoacetylglucosamine mutase (EC 5.4.2.3). Genes: SPPG_06932 (A0A0L0HAM1)
  N-acetyl-alpha-D-glucosamine 1-phosphate = N-acetyl-D-glucosamine 6-phosphate [RHEA:23804]

Sub-pathway: alpha-D-glucosamine 6-phosphate from D-fructose 6-phosphate
Step 1 of 1: glutamine--fructose-6-phosphate transaminase (isomerizing) (EC 2.6.1.16). Genes: SPPG_02385 (A0A0L0HQF0), SPPG_01521 (A0A0L0HT97)
  D-fructose 6-phosphate + L-glutamine = D-glucosamine 6-phosphate + L-glutamate [RHEA:13237]
